AMP biosynthesis via de novo pathway in Corynebacterium pseudotuberculosis C231

Class: Purine metabolism. Proteins placed by automatic annotation (unreviewed entries).

Sub-pathway: AMP from IMP
Step 1 of 2: adenylosuccinate synthase (EC 6.3.4.4). Genes: purA (CPC231_09355, D9QCM2)
  IMP + L-aspartate + GTP = N(6)-(1,2-dicarboxyethyl)-AMP + GDP + phosphate + 2 H(+) [RHEA:15753]
Step 2 of 2: adenylosuccinate lyase (EC 4.3.2.2). Genes: CPC231_08785 (D9QCB1)
  (2S)-2-[5-amino-1-(5-phospho-beta-D-ribosyl)imidazole-4-carboxamido]succinate = 5-amino-1-(5-phospho-beta-D-ribosyl)imidazole-4-carboxamide + fumarate [RHEA:23920]
  N(6)-(1,2-dicarboxyethyl)-AMP = fumarate + AMP [RHEA:16853]
